2-deoxy-D-ribose 1-phosphate degradation in Fusarium austroafricanum

Class: Carbohydrate degradation. Proteins placed by automatic annotation (unreviewed entries).

Sub-pathway: D-glyceraldehyde 3-phosphate and acetaldehyde from 2-deoxy-alpha-D-ribose 1-phosphate
Step 2 of 2: deoxyribose-phosphate aldolase (EC 4.1.2.4). Genes: F53441_13126 (A0A8H4NSQ2)
  2-deoxy-D-ribose 5-phosphate = D-glyceraldehyde 3-phosphate + acetaldehyde [RHEA:12821]
